One subsystem of 343874.12 (emmamglass/ProbioticsAndWomensHealth), a genome-scale metabolic model of Empedobacter falsenii: 14 reactions and 20 genes.
The model file names no subsystems; reactions are grouped by the subsystem or pathway that their identifiers have in BiGG, VMH, KEGG or MetaCyc, so a group may be only a fragment of its pathway.
Identifiers like mst:Msp_0611 are KEGG genes, often of other species, which seem to stand in for this genome's matching genes.

reaction | equation | compartment | EC | gene rule | PMID
Glyoxalase Ii | (R)-S-Lactoylglutathione + H2O <=> D-Lactate + GSH + H+ | cytosol | 3.1.2.6 | mst:Msp_0611 or paej:H70737_11670 or gph:GEMMAAP_13010 or kpul:GXN76_10155 or mmar:MODMU_0804 or efal:FH779_04580 or efal:FH779_03280 | -
(R)-S-Lactoylglutathione methylglyoxal-lyase (isomerizing) | (R)-S-Lactoylglutathione <=> 2-Oxopropanal + GSH | cytosol | 4.4.1.5 | gwc:GWCH70_1275 or bwd:CT694_19100 | -
D-Lactaldehyde Dehydrogenase | D-Lactaldehyde + NAD <=> NADH + H+ + 2-Oxopropanal | cytosol | 1.1.1.21, 1.1.1.78, 1.1.1.79 | efal:FH779_11185 | -
D-Lactate Dehydrogenase | NAD + D-Lactate <=> NADH + Pyruvate + H+ | cytosol | 1.1.1.28 | efal:FH779_14820 | -
NTP:pyruvate O2-phosphotransferase | NTP + Pyruvate <=> NDP + Phosphoenolpyruvate + H+ | cytosol | 2.7.1.40 | efal:FH779_17280 | -
Phosphoenolpyruvate Carboxylase | Phosphoenolpyruvate + H2O + CO2 <=> Oxaloacetate + Phosphate + H+ | cytosol | 4.1.1.31 | efal:FH779_16450 | -
(S)-Malate:(acceptor) oxidoreductase | FAD + L-Malate <=> FADH2 + Oxaloacetate | cytosol | 1.1.5.4 | efal:FH779_13995 | -
Malate Dehydrogenase (Oxaloacetate Decarboxylating) (Nadp+) | NADP + L-Malate <=> NADPH + CO2 + Pyruvate | cytosol | 1.1.1.40 | efal:FH779_02345 | -
Pyruvate:Ubiquinone Oxidoreductase | Ferricytochrome b1 + H2O + Pyruvate <=> Ferrocytochrome b1 + CO2 + Acetate + 2 H+ | cytosol | 1.2.5.1 | efal:FH779_00175 | -
ATP:acetate adenylyltransferase | ATP + Acetate => Acetyl adenylate + PPi | cytosol | 6.2.1.1 | efal:FH779_12835 | -
Acetyl Adenylate:Coa Acetyltransferase | CoA + Acetyl adenylate <=> AMP + Acetyl-CoA + H+ | cytosol | 6.2.1.1 | efal:FH779_12835 | -
Malate Synthase | H2O + Acetyl-CoA + Glyoxalate => CoA + H+ + L-Malate | cytosol | 2.3.3.9, 4.1.3.2 | efal:FH779_11070 | -
Acetyl-CoA hydrolase | H2O + Acetyl-CoA => CoA + Acetate + H+ | cytosol | 3.1.2.1 | wvi:Weevi_0491 | -
L-Lactate Dehydrogenase (Ferricytochrome) | L-Lactate + 2 Cytochrome c3+ <=> Pyruvate + 2 H+ + 2 Cytochrome c2+ | cytosol | 1.1.2.3 | spiu:SPICUR_03650 | -

Genes: efal:FH779_16450, efal:FH779_13995, efal:FH779_12835, mst:Msp_0611, paej:H70737_11670, gph:GEMMAAP_13010, kpul:GXN76_10155, mmar:MODMU_0804, efal:FH779_04580, efal:FH779_03280, gwc:GWCH70_1275, bwd:CT694_19100, efal:FH779_11185, efal:FH779_14820, efal:FH779_11070, efal:FH779_17280, efal:FH779_02345, wvi:Weevi_0491, efal:FH779_00175, spiu:SPICUR_03650

Subsystem: Pyruvate metabolism